Target: Dmap1
Organism: Mus musculus (translated from human by orthology)
Evidence: text mining, prediction, high-throughput screens or automatic expansion of pathway diagrams; not curated as such by hand
Identifier: Q9JI44
Protein name: DNA methyltransferase 1-associated protein 1

Text-mined or predicted regulation:
Cdk1 (Cyclin-dependent kinase 1) acts on Dmap1 [NetworKIN; PMID 17570479]
E2f4 (Transcription factor E2F4) regulates transcription of Dmap1 [HTRIdb, PAZAR, DoRothEA confidence D; PMID 17531812]
Transcription factors without a cited paper, each regulates transcription of Dmap1: Ctcf, Egr1, Foxp1, Hnf4a [PAZAR, DoRothEA confidence D]; Ets1 [JASPAR, PAZAR, DoRothEA confidence C]; Gabpa [ENCODE-proximal]; Zbtb11 [ReMap, DoRothEA confidence D]